# Cell division > DNA replication > preinitiation > chromatin stabilizing factor (TSK)

Organism: Glycine max
Source: MapMan bin assignment (MapMan store resource 533)

Genes assigned to this bin (2):
- LOC100805682 (protein TONSOKU)
- LOC100817536 (protein TONSOKU)

Identifier: 13.1.1.7
Parent bin: Cell division > DNA replication > preinitiation
